# Citrate cycle (TCA cycle) - Mycobacteroides saopaulense
KEGG pathway msao00020
Organism: Mycobacteroides saopaulense (Prokaryotes > Bacteria > Actinomycetota > Mycobacteroides)
Derived from the reference map by orthology, which does not show that the pathway is active here.
Class: Metabolism > Carbohydrate metabolism

The citrate cycle (TCA cycle, Krebs cycle) is an important aerobic pathway for the final steps of the oxidation of carbohydrates and fatty acids. The cycle starts with acetyl-CoA, the activated form of acetate, derived from glycolysis and pyruvate oxidation for carbohydrates and from beta oxidation of fatty acids. The two-carbon acetyl group in acetyl-CoA is transferred to the four-carbon compound of oxaloacetate to form the six-carbon compound of citrate. In a series of reactions two carbons in citrate are oxidized to CO2 and the reaction pathway supplies NADH for use in the oxidative phosphorylation and other metabolic processes. The pathway also supplies important precursor metabolites including 2-oxoglutarate. At the end of the cycle the remaining four-carbon part is transformed back to oxaloacetate. According to the genome sequence data, many organisms seem to lack genes for the full cycle, but contain genes for specific segments.

Citrate cycle (TCA cycle, Krebs cycle) (module M00009, complete in this genome):
Step 1: Acetyl-CoA + Oxaloacetate <=> Citrate. Citrate + CoA <=> Acetyl-CoA + H2O + Oxaloacetate (R00351, EC 2.3.3.1). Catalysed by citrate synthase: MYCSP_21540, MYCSP_03790, MYCSP_03960.
Step 2: Citrate <=> Isocitrate. Citrate <=> cis-Aconitate + H2O (R01325, EC 4.2.1.3). Catalysed by aconitate hydratase: acnA (MYCSP_12150). Then: Isocitrate <=> cis-Aconitate + H2O (R01900, EC 4.2.1.3). Catalysed by aconitate hydratase: acnA. Alternatively: Citrate <=> Isocitrate (R01324, EC 4.2.1.3). Catalysed by aconitate hydratase: acnA.
Step 3: Isocitrate => 2-Oxoglutarate. Isocitrate + NADP+ <=> Oxalosuccinate + NADPH + H+ (R01899, EC 1.1.1.42). Catalysed by isocitrate dehydrogenase: MYCSP_17000. Then: Oxalosuccinate <=> 2-Oxoglutarate + CO2 (R00268, EC 1.1.1.42). Catalysed by isocitrate dehydrogenase: MYCSP_17000. Alternatively: Isocitrate + NADP+ <=> 2-Oxoglutarate + CO2 + NADPH + H+ (R00267, EC 1.1.1.42). Catalysed by isocitrate dehydrogenase: MYCSP_17000.
Step 4: 2-Oxoglutarate + Enzyme N6-(lipoyl)lysine => [Dihydrolipoyllysine-residue succinyltransferase] S-succinyldihydrolipoyllysine. 2-Oxoglutarate + Thiamin diphosphate <=> 3-Carboxy-1-hydroxypropyl-ThPP + CO2 (R00621, EC 1.2.4.2). Catalysed by multifunctional 2-oxoglutarate metabolism enzyme: kgd (MYCSP_06130). Then: 3-Carboxy-1-hydroxypropyl-ThPP + Enzyme N6-(lipoyl)lysine <=> [Dihydrolipoyllysine-residue succinyltransferase] S-succinyldihydrolipoyllysine + Thiamin diphosphate (R03316, EC 1.2.4.2). Catalysed by multifunctional 2-oxoglutarate metabolism enzyme: kgd. Alternatively: 2-Oxoglutarate + Enzyme N6-(lipoyl)lysine <=> [Dihydrolipoyllysine-residue succinyltransferase] S-succinyldihydrolipoyllysine + CO2 (R01700, EC 1.2.4.2). Catalysed by multifunctional 2-oxoglutarate metabolism enzyme: kgd.
Step 5: [Dihydrolipoyllysine-residue succinyltransferase] S-succinyldihydrolipoyllysine <=> Succinyl-CoA + Enzyme N6-(dihydrolipoyl)lysine. Succinyl-CoA + Enzyme N6-(dihydrolipoyl)lysine <=> CoA + [Dihydrolipoyllysine-residue succinyltransferase] S-succinyldihydrolipoyllysine (R02570, EC 2.3.1.61). Catalysed by multifunctional 2-oxoglutarate metabolism enzyme: kgd.
Step 6: Enzyme N6-(dihydrolipoyl)lysine <=> Enzyme N6-(lipoyl)lysine. Enzyme N6-(dihydrolipoyl)lysine + NAD+ <=> Enzyme N6-(lipoyl)lysine + NADH + H+ (R07618, EC 1.8.1.4). Catalysed by dihydrolipoyl dehydrogenase: MYCSP_19305.
Alternative to steps 4-5: 2-Oxoglutarate <=> Succinyl-CoA. 2 Reduced ferredoxin + Succinyl-CoA + CO2 + 2 H+ <=> 2 Oxidized ferredoxin + 2-Oxoglutarate + CoA (R01197, EC 1.2.7.11, 1.2.7.3). Catalysed by 2-oxoglutarate/2-oxoacid ferredoxin oxidoreductase subunit alpha: MYCSP_07200; 2-oxoglutarate/2-oxoacid ferredoxin oxidoreductase subunit beta: MYCSP_07205.
Step 7: Succinyl-CoA <=> Succinate. ATP + Succinate + CoA <=> ADP + Orthophosphate + Succinyl-CoA (R00405, EC 6.2.1.5). Catalysed by succinyl-CoA synthetase alpha subunit: MYCSP_04575; succinyl-CoA synthetase beta subunit: MYCSP_04570.
Step 8: Succinate <=> Fumarate. Quinone + Succinate <=> Hydroquinone + Fumarate (R02164, EC 1.3.5.1). Catalysed by succinate dehydrogenase flavoprotein subunit: sdhA (MYCSP_20655), MYCSP_16950; succinate dehydrogenase iron-sulfur subunit: MYCSP_20660, MYCSP_16955; succinate dehydrogenase cytochrome b subunit: MYCSP_16940; succinate dehydrogenase membrane anchor subunit: MYCSP_16945.
Step 9: Fumarate <=> (S)-Malate. (S)-Malate <=> Fumarate + H2O (R01082, EC 4.2.1.2). Catalysed by fumarate hydratase, class II: aspA (MYCSP_05475).
Step 10: (S)-Malate => Oxaloacetate. (S)-Malate + Quinone <=> Oxaloacetate + Hydroquinone (R00361, EC 1.1.5.4). Catalysed by malate dehydrogenase (quinone): MYCSP_11910, MYCSP_14375.

Pyruvate oxidation, pyruvate => acetyl-CoA (module M00307, complete in this genome):
Step 1: Pyruvate + Thiamin diphosphate => 2-(alpha-Hydroxyethyl)thiamine diphosphate. Pyruvate + Thiamin diphosphate <=> 2-(alpha-Hydroxyethyl)thiamine diphosphate + CO2 (R00014, EC 1.2.4.1). Catalysed by pyruvate dehydrogenase E1 component: MYCSP_08145.
Step 2: 2-(alpha-Hydroxyethyl)thiamine diphosphate + Enzyme N6-(lipoyl)lysine <=> [Dihydrolipoyllysine-residue acetyltransferase] S-acetyldihydrolipoyllysine + Thiamin diphosphate (R03270, EC 1.2.4.1). Catalysed by pyruvate dehydrogenase E1 component: MYCSP_08145.
Step 3: [Dihydrolipoyllysine-residue acetyltransferase] S-acetyldihydrolipoyllysine <=> Acetyl-CoA + Enzyme N6-(dihydrolipoyl)lysine. Acetyl-CoA + Enzyme N6-(dihydrolipoyl)lysine <=> CoA + [Dihydrolipoyllysine-residue acetyltransferase] S-acetyldihydrolipoyllysine (R02569, EC 2.3.1.12). Catalysed by pyruvate dehydrogenase E2 component (dihydrolipoyllysine-residue acetyltransferase): MYCSP_08475.
Alternative to steps 1-3: Pyruvate => Acetyl-CoA. Pyruvate + CoA + NAD+ <=> Acetyl-CoA + CO2 + NADH + H+ (R00209, EC 1.2.1.104). Catalysed by pyruvate dehydrogenase E1 component: MYCSP_08145; dihydrolipoyl dehydrogenase: MYCSP_19305; pyruvate dehydrogenase E2 component (dihydrolipoyllysine-residue acetyltransferase): MYCSP_08475. Alternatively: 2 Reduced ferredoxin + Acetyl-CoA + CO2 + 2 H+ <=> 2 Oxidized ferredoxin + Pyruvate + CoA (R01196, EC 1.2.7.11). Catalysed by 2-oxoglutarate/2-oxoacid ferredoxin oxidoreductase subunit alpha: MYCSP_07200; 2-oxoglutarate/2-oxoacid ferredoxin oxidoreductase subunit beta: MYCSP_07205.
Step 4: Enzyme N6-(dihydrolipoyl)lysine <=> Enzyme N6-(lipoyl)lysine. Reaction R07618 (MYCSP_19305), as in step 6 of module M00009.

Further reactions:
Oxaloacetate => Phosphoenolpyruvate. GTP + Oxaloacetate <=> GDP + Phosphoenolpyruvate + CO2 (R00431, EC 4.1.1.32). Catalysed by phosphoenolpyruvate carboxykinase (GTP): MYCSP_10095, MYCSP_20935.
Oxaloacetate => Phosphoenolpyruvate. ITP + Oxaloacetate <=> IDP + Phosphoenolpyruvate + CO2 (R00726, EC 4.1.1.32). Catalysed by phosphoenolpyruvate carboxykinase (GTP): MYCSP_10095, MYCSP_20935.
Pyruvate => Oxaloacetate. ATP + Pyruvate + HCO3- <=> ADP + Orthophosphate + Oxaloacetate (R00344, EC 6.4.1.1). Catalysed by pyruvate carboxylase: MYCSP_14895.

Modules complete in this genome:
Citrate cycle, first carbon oxidation, oxaloacetate => 2-oxoglutarate (M00010)
Citrate cycle, second carbon oxidation, 2-oxoglutarate => oxaloacetate (M00011)
Gluconeogenesis, oxaloacetate => fructose-6P (M00003)
Citrate cycle (TCA cycle, Krebs cycle) (M00009)
Pyruvate oxidation, pyruvate => acetyl-CoA (M00307)
Methylcitrate cycle (M00982)
